(S)-3-hydroxy-3-methylglutaryl-CoA degradation in Athelia psychrophila

Class: Metabolic intermediate metabolism. Proteins placed by automatic annotation (unreviewed entries).

Sub-pathway: acetoacetate from (S)-3-hydroxy-3-methylglutaryl-CoA
Step 1 of 1: hydroxymethylglutaryl-CoA lyase (EC 4.1.3.4). Genes: FIBSPDRAFT_54940 (A0A166FEC5), FIBSPDRAFT_920891 (A0A166FEE5)
  (3S)-3-hydroxy-3-methylglutaryl-CoA = acetoacetate + acetyl-CoA [RHEA:24404]
